L-lysine biosynthesis via DAP pathway in Methanofervidicoccus abyssi

Class: Amino-acid biosynthesis. Proteins placed by automatic annotation (unreviewed entries).

Sub-pathway: (S)-tetrahydrodipicolinate from L-aspartate
Step 1 of 4: aspartate kinase (EC 2.7.2.4). Genes: MHHB_P0386 (A0A401HPU3)
  L-aspartate + ATP = 4-phospho-L-aspartate + ADP [RHEA:23776]
Step 2 of 4: aspartate-semialdehyde dehydrogenase (EC 1.2.1.11). Genes: asd (MHHB_P0460, A0A401HPT1)
  L-aspartate 4-semialdehyde + phosphate + NADP(+) = 4-phospho-L-aspartate + NADPH + H(+) [RHEA:24284]
Step 3 of 4: 4-hydroxy-tetrahydrodipicolinate synthase (EC 4.3.3.7). Genes: dapA (MHHB_P0146, A0A401HP37)
  L-aspartate 4-semialdehyde + pyruvate = (2S,4S)-4-hydroxy-2,3,4,5-tetrahydrodipicolinate + H2O + H(+) [RHEA:34171]
Step 4 of 4: 4-hydroxy-tetrahydrodipicolinate reductase (EC 1.17.1.8). Genes: dapB (MHHB_P0573, A0A401HQ49)
  (S)-2,3,4,5-tetrahydrodipicolinate + NADP(+) + H2O = (2S,4S)-4-hydroxy-2,3,4,5-tetrahydrodipicolinate + NADPH + H(+) [RHEA:35331]
  (S)-2,3,4,5-tetrahydrodipicolinate + NAD(+) + H2O = (2S,4S)-4-hydroxy-2,3,4,5-tetrahydrodipicolinate + NADH + H(+) [RHEA:35323]

Sub-pathway: DL-2,6-diaminopimelate from LL-2,6-diaminopimelate
Step 1 of 1: diaminopimelate epimerase (EC 5.1.1.7). Genes: dapF (MHHB_P0936, A0A401HR17)
  (2S,6S)-2,6-diaminopimelate = meso-2,6-diaminopimelate [RHEA:15393]

Sub-pathway: L-lysine from DL-2,6-diaminopimelate
Step 1 of 1: diaminopimelate decarboxylase (EC 4.1.1.20). Genes: lysA (MHHB_P0568, A0A401HQ10)
  meso-2,6-diaminopimelate + H(+) = L-lysine + CO2 [RHEA:15101]
